phytosterol biosynthesis (plants)

Organism: Oryza glaberrima
Source: OglaberrimaCyc enzyme list, placed on PMN pathways by enzyme name (computationally predicted pathway/genome database)

Reactions in order:
[epoxysqualene biosynthesis]
1. 2 (2E,6E)-farnesyl diphosphate + NAD(P)H + H+ <=> squalene + 2 diphosphate + NAD(P)+ (EC 2.5.1.21; RXN-13162)
   enzyme: squalene synthase, encoded by ORGLA03G0346600, ORGLA07G0054800
2. squalene + dioxygen + a reduced [NADPH-hemoprotein reductase] => (3S)-2,3-epoxy-2,3-dihydrosqualene + H2O + an oxidized [NADPH-hemoprotein reductase] (EC 1.14.14.17; SQUALENE-MONOOXYGENASE-RXN)
   enzyme: squalene,NADPH:oxygen oxidoreductase (2,3-epoxidizing), encoded by ORGLA03G0089800, ORGLA03G0089900
3. (3S)-2,3-epoxy-2,3-dihydrosqualene => cycloartenol (EC 5.4.99.8; CYCLOARTENOL-SYNTHASE-RXN)
   enzyme: cycloartenol synthase, encoded by ORGLA08G0056300, ORGLA02G0030700, ORGLA02G0030900
4. S-adenosyl-L-methionine + cycloartenol => H+ + S-adenosyl-L-homocysteine + 24-methylenecycloartanol (EC 2.1.1.41; RXN-4021)
   no enzyme is linked to this step in the database
5. 24-methylenecycloartanol + NADH + dioxygen + H+ => 4α-hydroxymethyl,4β,14α-dimethyl-9β,19-cyclo-5α-ergost-24(24^1)-en-3β-ol + NAD+ + H2O (EC 1.14.13; RXN-11926)
   no enzyme is linked to this step in the database
6. 4α-hydroxymethyl,4β,14α-dimethyl-9β,19-cyclo-5α-ergost-24(24^1)-en-3β-ol + NADH + dioxygen + H+ => 4α-formyl,4β,14α-dimethyl-9β,19-cyclo-5α-ergost-24(24^1)-en-3β-ol + NAD+ + 2 H2O (EC 1.14.13; RXN-11925)
   no enzyme is linked to this step in the database
7. 4α-formyl,4β,14α-dimethyl-9β,19-cyclo-5α-ergost-24(24^1)-en-3β-ol + NADH + dioxygen => 4α-carboxy-4β,14α-dimethyl-9β,19-cyclo-5α-ergost-24(24^1)-en-3β-ol + NAD+ + H2O (EC 1.14.13; RXN-11927)
   no enzyme is linked to this step in the database
8. 4α-carboxy-4β,14α-dimethyl-9β,19-cyclo-5α-ergost-24(24^1)-en-3β-ol + NAD+ => cycloeucalenone + NADH + CO2 (EC 1.1.1.eh; RXN-11928)
   no enzyme is linked to this step in the database
9. cycloeucalenone + NADPH + H+ => cycloeucalenol + NADP+ (EC 1.1.1.270; RXN-11929)
   no enzyme is linked to this step in the database
10. cycloeucalenol => obtusifoliol (EC 5.5.1.9; CYCLOEUCALENOL-CYCLOISOMERASE-RXN)
   enzyme: cycloeucalenol isomerase, encoded by ORGLA11G0206800
11. obtusifoliol + 3 dioxygen + 3 reduced [NADPH-hemoprotein reductase] => 4α-methyl-5α-ergosta-8,14,24(28)-trien-3β-ol + formate + 4 H2O + 3 oxidized [NADPH-hemoprotein reductase] + H+ (EC 1.14.14.154; 1.14.13.70-RXN)
   no enzyme is linked to this step in the database
12. 4α-methyl-5α-ergosta-8,14,24(28)-trien-3β-ol + NADPH + H+ => 4α-methyl-5α-ergosta-8,24-dien-3β-ol + NADP+ (EC 1.3.1.70; RXN-4144)
   no enzyme is linked to this step in the database
13. 4α-methyl-5α-ergosta-8,24-dien-3β-ol => 24-methylenelophenol (EC 5.3.3.5; RXN-4161)
   no enzyme is linked to this step in the database
14. S-adenosyl-L-methionine + 24-methylenelophenol => H+ + 24-ethylidenelophenol + S-adenosyl-L-homocysteine (EC 2.1.1.143; 2.1.1.143-RXN)
   enzyme: sterol 24C methyltransferase, encoded by ORGLA03G0026400
15. 24-ethylidenelophenol + NADH + dioxygen + H+ => 4α-hydroxymethyl-stigmasta-7,24(24^1)-dien-3β-ol + NAD+ + H2O (EC 1.14.13; RXN-11935)
   no enzyme is linked to this step in the database
16. 4α-hydroxymethyl-stigmasta-7,24(24^1)-dien-3β-ol + NADH + dioxygen + H+ => 4α-formyl-stigmasta-7,24(24^1)-dien-3β-ol + NAD+ + 2 H2O (EC 1.14.13; RXN-11936)
   no enzyme is linked to this step in the database
17. 4α-formyl-stigmasta-7,24(24^1)-dien-3β-ol + NADH + dioxygen => 4α-carboxy-stigmasta-7,24(24^1)-dien-3β-ol + NAD+ + H2O (EC 1.14.13; RXN-11937)
   no enzyme is linked to this step in the database
18. 4α-carboxy-stigmasta-7,24(24^1)-dien-3β-ol + NAD+ => avenastenone + NADH + CO2 (EC 1.1.1.eh; RXN-11938)
   no enzyme is linked to this step in the database
19. avenastenone + NADPH + H+ => avenasterol + NADP+ (EC 1.1.1.270; RXN-11939)
   no enzyme is linked to this step in the database
20. avenasterol + 2 ferrocytochrome b5 + dioxygen + 2 H+ => 5-dehydroavenasterol + 2 ferricytochrome b5 + 2 H2O (EC 1.14.19.20; RXN-4209)
   no enzyme is linked to this step in the database
21. 5-dehydroavenasterol + NADPH + H+ => isofucosterol + NADP+ (EC 1.3.1.21; RXN-4210)
   no enzyme is linked to this step in the database
22. isofucosterol => Δ24-25-sitosterol (RXN-4221)
   no enzyme is linked to this step in the database
23. Δ24-25-sitosterol + H+ + NADPH => sitosterol + NADP+ (RXN-4224)
   no enzyme is linked to this step in the database
24. sitosterol + a reduced [NADPH-hemoprotein reductase] + dioxygen => stigmasterol + an oxidized [NADPH-hemoprotein reductase] + 2 H2O (EC 1.14.19.41; RXN-4243)
   no enzyme is linked to this step in the database
25. 24-methylenelophenol + dioxygen + NADH + H+ => 4α-hydroxymethyl-ergosta-7,24(24^1)-dien-3β-ol + NAD+ + H2O (EC 1.14.13; RXN-11930)
   no enzyme is linked to this step in the database
   follows step 13
26. 4α-hydroxymethyl-ergosta-7,24(24^1)-dien-3β-ol + dioxygen + NADH + H+ => 4α-formyl-ergosta-7,24(24^1)-dien-3β-ol + NAD+ + 2 H2O (EC 1.14.13; RXN-11931)
   no enzyme is linked to this step in the database
27. 4α-formyl-ergosta-7,24(24^1)-dien-3β-ol + dioxygen + NADH => 4α-carboxy-ergosta-7,24(24^1)-dien-3β-ol + NAD+ + H2O (EC 1.14.13; RXN-11932)
   no enzyme is linked to this step in the database
28. 4α-carboxy-ergosta-7,24(24^1)-dien-3β-ol + NAD+ => episterone + NADH + CO2 (EC 1.1.1.eh; RXN-11933)
   no enzyme is linked to this step in the database
29. episterone + NADPH + H+ => episterol + NADP+ (EC 1.1.1; RXN-11934)
   no enzyme is linked to this step in the database
30. episterol + dioxygen + 2 ferrocytochrome b5 + 2 H+ => ergosta-5,7,24(28)-trien-3β-ol + 2 H2O + 2 ferricytochrome b5 (EC 1.14.19.20; RXN3O-218)
   enzyme: epi-sterol-desaturase, encoded by ORGLA01G0019100
31. ergosta-5,7,24(28)-trien-3β-ol + NADPH + H+ => 24-methylenecholesterol + NADP+ (EC 1.3.1.21; RXN-707)
   no enzyme is linked to this step in the database
32. 24-methylenecholesterol => 24-methyldesmosterol (RXN-4222)
   no enzyme is linked to this step in the database
33. 24-methyldesmosterol + a reduced two electron carrier => 24-epi-campesterol + an oxidized electron carrier (EC 1.3; RXN-8353)
   no enzyme is linked to this step in the database
34. 24-epi-campesterol + NADPH + H+ + dioxygen => brassicasterol + NADP+ + 2 H2O (EC 1.14.19.41; RXN-8352)
   no enzyme is linked to this step in the database
35. H+ + 24-methyldesmosterol + NADPH => campesterol + NADP+ (EC 1.3; RXN-708)
   no enzyme is linked to this step in the database
   follows step 32
36. campesterol + NADP+ => H+ + crinosterol + NADPH (EC 1.3.1; RXN-4242)
   no enzyme is linked to this step in the database

Genes (10): ORGLA03G0346600, ORGLA07G0054800, ORGLA03G0089800, ORGLA03G0089900, ORGLA08G0056300, ORGLA02G0030700, ORGLA02G0030900, ORGLA11G0206800, ORGLA03G0026400, ORGLA01G0019100

Identifier: PWY-2541
Pathway class: Triterpenoid Biosynthesis; Sterol Biosynthesis
Sub-pathways: epoxysqualene biosynthesis
Linked pathways: (2E,6E)-farnesyl diphosphate -> trans, trans-farnesyl diphosphate biosynthesis; campesterol -> brassinosteroid biosynthesis II -> brassinosteroid biosynthesis I
Evidence in the reference record: experimental
References: PMID 15377227, 9927639, 15078327, 10356290, 12215500, 11319028, 12100483

Summary (from the reference record of this pathway):
General Background Sterols are isoprenoid-derived molecules that have essential functions in eukaryotes in general, and in higher plants in particular. In vertebrates cholesterol is by far the major sterol, whereas a mixture of various sterols is present in higher plants: sitosterol (usually predominant), stigmasterol, campesterol, isofucosterol, brassicasterol and cholesterol. Sterols are present in three forms: free sterols (the major form with a free 3β-hydroxyl), steryl esters and steryl glucosides. Free sterols are integral components of the membrane lipid bilayer and thus interact with some molecular species of phosphoglycero(sphingo) lipids. The extent of this interaction plays a functional role in the regulation of membrane fluidity and permeability. Sterols have also been shown to play important roles in embryonic development of vertebrates and the formation of membrane microdomains (rafts), which may constitute signaling centers for multiple pathways [PMID 11278759]. Finally, sterols are precursors of compounds with a high physiological activity such as brassinosteroids, an important class of plant hormones involved in growth and development [PMID 8602526], ecdysteroids in invertebrates [PMID 7791536] and plants, and antheridiol and oogoniols, sexual pheromones of aquatic fungi belonging to the saprolegniale class [PMID 1913877]. In plants: The sterol biosynthesis pathway is essentially linear until reaching 24-methylene lophenol, with a bifurcation downstream of this compound that results in two main pathways leading to 24-methyl- and 24-ethyl-sterols. The simplicity of this pathway is essentially due to i) the relatively high substrate specificity of most enzymes from the postsqualene segment of the biosynthetic chain and ii) to the channeling of substrates/products through microdomains of the endoplasmic reticulum [PMID 15377227]. A number of minor sterols have been detected suggesting that in addition to the main sterol biosynthesis pathway depicted here a number of side pathways exist. Those compounds remain largely undetected until sterol biosynthesis inhibitors are used or genes encoding various enzymes of the biosynthesis pathways are mutated. Our knowledge of the sterol biosynthesis pathway in plants results largely from the study of Arabidopsis thaliana mutants and through detecting the accumulated intermediates and/or functional complementation of the mutant phenotypes with wild type genes. Key Notes on the Enzymes: i) Of the many enzymes involved in the sterol biosynthesis pathway, very few have been purified to homogeneity. Nonetheless many genes encoding those proteins have been cloned in Arabidopsis and have been expressed in heterologous systems where the substrate specificity of the corresponding enzymes has been assessed (see individual comments on particular enzymes). ii) One of the major rate-limiting steps of this pathway is the C-24 methylation of cycloartenol catalyzed by sterol methyltransferases 1 (SMT1). iii) The obtusifoliol 14α-demethylase OBT14DM (CYP51) from Zea mays (corn) has been described as a major potential herbicide target.
